Protein homeostasis > protein quality control > Hsp60 chaperone system > Hsp60-co-chaperone (Hsp20)
Lolium perenne, MapMan bin assignment (PLAZA 5.0)

Identifier: 19.1.7.2
Parent bin: Protein homeostasis > protein quality control > Hsp60 chaperone system

Genes assigned to this bin (3):
- V3.Lp_chr5_0G13518
- V3.Lp_chr6_0G17700
- V3.Lp_chr7_0.1G1752
